Carbohydrate-active enzymes of one genome, by CAZy family (locus or protein name [GenBank protein]).
Glycoside Hydrolases (GH) in 7 proteins; GlycosylTransferases (GT) in 26 proteins; Carbohydrate Esterases (CE) in 1 proteins; Carbohydrate-Binding Modules (CBM) in 5 proteins

GH3
  SKB0120_05190 (NagZ) [BFL69457.1]
GH23
  SKB0120_06680 [BFL69606.1]
  SKB0120_15840 [BFL70522.1]
  SKB0120_15790 [BFL70517.1]
GH23+CBM50+CBM50+CBM50+CBM50+CBM50+CBM50+CBM50
  SKB0120_10040 [BFL69942.1]
GH103
  SKB0120_09420 [BFL69880.1]
  SKB0120_00920 [BFL69030.1]
GT2
  SKB0120_11750 [BFL70113.1]
  SKB0120_01530 [BFL69091.1]
  SKB0120_11730 (WapR) [BFL70111.1]
  SKB0120_14740 (LsgF) [BFL70412.1]
  SKB0120_07690 [BFL69707.1]
  SKB0120_11740 [BFL70112.1]
GT4
  SKB0120_11700 [BFL70108.1]
  SKB0120_08420 [BFL69780.1]
  SKB0120_08440 [BFL69782.1]
  SKB0120_08180 [BFL69756.1]
  SKB0120_11720 [BFL70110.1]
GT19
  SKB0120_09500 (LpxB) [BFL69888.1]
GT20
  SKB0120_07730 [BFL69711.1]
GT25
  SKB0120_08430 [BFL69781.1]
GT28
  SKB0120_02990 (MurG) [BFL69237.1]
GT30
  SKB0120_07130 (WaaA) [BFL69651.1]
GT51
  SKB0120_08580 (MrcB) [BFL69796.1]
  SKB0120_03610 (MtgA) [BFL69299.1]
  SKB0120_05040 (PonA) [BFL69442.1]
GT52
  SKB0120_14760 (LsgB) [BFL70414.1]
GT73
  SKB0120_08450 [BFL69783.1]
GT119
  SKB0120_00310 (fragment) [BFL68969.1]
  SKB0120_10870 [BFL70025.1]
  SKB0120_08020 (RodA) [BFL69740.1]
GTnc
  SKB0120_14750 [BFL70413.1]
  SKB0120_14790 [BFL70417.1]
CE11
  SKB0120_03050 (LpxC) (fragment) [BFL69243.1]
CBM50
  SKB0120_13850 (LysM) [BFL70323.1]
  SKB0120_00180 [BFL68956.1]
  SKB0120_12360 [BFL70174.1]
  SKB0120_04930 [BFL69431.1]

Name of this entry: Faucicola osloensis NBRC 115781.